Organism: Prunus avium

Inferred computationally, by protein orthology, from the curated rice pathway; names of forms and residue numbers follow that pathway's proteins.

Steps:

Reaction 1: Spermidine synthase
Reaction: Putrescine + dc-AdoMet -> MTAD + SPM
Location: cytosol
Catalysed by: spermidine synthase, spermidine synthase activity (EC 2.5.1.16)
Where:
  Putrescine = 1,4-butanediammonium
  dc-AdoMet = S-adenosylmethioninaminium
  MTAD = 5'-S-methyl-5'-thioadenosine
  SPM = spermidine(3+)
  spermidine synthase = any of SPDS3, Pav_sc0001309.1_g620.1.mk
Follows, from another pathway: N-carbamoylputrescine amidase

Genes (2): Pav_sc0001309.1_g620.1.mk, SPDS3

These steps make up the pathway: Spermidine biosynthesis
Plant Reactome R-PAV-1119343; GO: spermidine biosynthetic process (GO:0008295)

Parent pathway: Amine and polyamine biosynthesis